One subsystem of phaeogem Pelvetia canaliculata, a genome-scale metabolic model of Pelvetia canaliculata: 4 reactions and 35 genes.

reaction | equation | compartment | EC | gene rule | PMID
RXN-16629 | an oleoyl-[acp] + a malonyl-[acp] + H+ => an (11Z)-3-oxo-icos-11-enoyl-[acp] + a soluble [acyl-carrier protein] + CO2 | cytosol | - | (P_canaliculata_contig90982_23052_1) or (P_canaliculata_contig5067_17811_1 and P_canaliculata_contig150373_6344_1 and P_canaliculata_contig21871_10762_1) or (P_canaliculata_contig8297_22066_1) or (P_canaliculata_contig21871_10762_1) or (P_canaliculata_contig7777_21449_1) or (P_canaliculata_contig12_2593_1) or (P_canaliculata_contig116880_2187_1) | -
RXN-16630 | an (11Z)-3-oxo-icos-11-enoyl-[acp] + NADPH + H+ => a (3R,11Z)-3-hydroxy-icos-11-enoyl-[acp] + NADP+ | cytosol | - | (P_canaliculata_contig28891_13157_1) or (P_canaliculata_contig11733_2241_1) or (P_canaliculata_contig6042_19318_1) or (P_canaliculata_contig4589_16958_1) or (P_canaliculata_contig12_2593_1) or (P_canaliculata_contig5745_18824_1) or (P_canaliculata_contig9001_22921_1) or (P_canaliculata_contig409_15963_1) or (P_canaliculata_contig9332_23340_1) or (P_canaliculata_contig5962_19168_1 and P_canaliculata_contig9948_24059_1 and P_canaliculata_contig5205_18058_1 and P_canaliculata_contig56_18597_1) or (P_canaliculata_contig5205_18058_1) | -
RXN-16631 | a (3R,11Z)-3-hydroxy-icos-11-enoyl-[acp] => a (2E,11Z)-icosa-2,11-dienoyl-[acp] + H2O | cytosol | - | (P_canaliculata_contig160442_7490_1) or (P_canaliculata_contig4629_17035_1) or (P_canaliculata_contig41490_16088_1 and P_canaliculata_contig4629_17035_1) or (P_canaliculata_contig90339_22962_1) or (P_canaliculata_contig152923_6653_1) or (P_canaliculata_contig12_2592_1) or (P_canaliculata_contig12_2593_1) | -
enoyl-[acyl-carrier-protein] reductase | a (2E,11Z)-icosa-2,11-dienoyl-[acp] + NADH + H+ => a gondoyl-[acp] + NAD+ | cytosol | - | (P_canaliculata_contig3541_14797_1) or (P_canaliculata_contig1167_2167_1 and P_canaliculata_contig3541_14797_1) or (P_canaliculata_contig16099_7543_1) or (P_canaliculata_contig276_12751_1) or (P_canaliculata_contig68_20231_1) or (P_canaliculata_contig110643_1397_1) or (P_canaliculata_contig6_19225_1 and P_canaliculata_contig4143_16068_1) or (P_canaliculata_contig1528_6637_1) or (P_canaliculata_contig12_2592_1) or (P_canaliculata_contig12_2593_1) | -

Subsystem: gondoate biosynthesis (anaerobic)